Glyoxylate and dicarboxylate metabolism - Sphingomonas alpina
KEGG pathway spap00630
Organism: Sphingomonas alpina (Prokaryotes > Bacteria > Alphaproteobacteria > Sphingomonas)
The steps and any description are KEGG's general ones. This genome's genes are matched to them by orthology.
Class: Metabolism > Carbohydrate metabolism

Glyoxylate cycle (module M00012, complete in this genome)
1. Acetyl-CoA + Oxaloacetate <=> Citrate. Citrate + CoA <=> Acetyl-CoA + H2O + Oxaloacetate (R00351, EC 2.3.3.1, 2.3.3.5). Catalysed by citrate synthase: H3Z74_10640; 2-methylcitrate synthase: prpC (H3Z74_00990).
2. Citrate <=> cis-Aconitate. Citrate <=> cis-Aconitate + H2O (R01325, EC 4.2.1.3). Catalysed by aconitate hydratase A / 2-methylisocitrate dehydratase: acnA (H3Z74_23790).
3. cis-Aconitate <=> Isocitrate. Isocitrate <=> cis-Aconitate + H2O (R01900, EC 4.2.1.3). Catalysed by aconitate hydratase A / 2-methylisocitrate dehydratase: acnA.
4. Isocitrate => Glyoxylate. Isocitrate <=> Succinate + Glyoxylate (R00479, EC 4.1.3.1). Catalysed by isocitrate/methylisocitrate lyase: H3Z74_11520.
5. Acetyl-CoA + Glyoxylate <=> (S)-Malate. (S)-Malate + CoA <=> Acetyl-CoA + H2O + Glyoxylate (R00472, EC 2.3.3.9). Catalysed by malate synthase: H3Z74_06110.
6. (S)-Malate <=> Oxaloacetate. (S)-Malate + NAD+ <=> Oxaloacetate + NADH + H+ (R00342, EC 1.1.1.37). Catalysed by malate dehydrogenase: mdh (H3Z74_13875).

Propanoyl-CoA metabolism, propanoyl-CoA => succinyl-CoA (module M00741, complete in this genome)
1. Propanoyl-CoA => (S)-Methylmalonyl-CoA. ATP + Propanoyl-CoA + HCO3- <=> ADP + Orthophosphate + (S)-Methylmalonyl-CoA (R01859, EC 6.4.1.3). Catalysed by propionyl-CoA carboxylase alpha subunit: H3Z74_14050; propionyl-CoA carboxylase beta subunit: H3Z74_14100.
2. (S)-Methylmalonyl-CoA => (R)-Methylmalonyl-CoA. (R)-Methylmalonyl-CoA <=> (S)-Methylmalonyl-CoA (R02765, EC 5.1.99.1). Catalysed by methylmalonyl-CoA/ethylmalonyl-CoA epimerase: mce (H3Z74_14090).
3. (R)-Methylmalonyl-CoA <=> Succinyl-CoA (R00833, EC 5.4.99.2). Catalysed by methylmalonyl-CoA mutase: scpA (H3Z74_14070).

Ethylmalonyl pathway (module M00373, partly present)
1. Acetyl-CoA => Acetoacetyl-CoA. 2 Acetyl-CoA <=> CoA + Acetoacetyl-CoA (R00238, EC 2.3.1.9). Catalysed by acetyl-CoA C-acetyltransferase: H3Z74_06040, H3Z74_06265, H3Z74_06700, H3Z74_06735, H3Z74_10260, H3Z74_13660.
2. Acetoacetyl-CoA => (R)-3-Hydroxybutanoyl-CoA. (R)-3-Hydroxybutanoyl-CoA + NADP+ <=> Acetoacetyl-CoA + NADPH + H+ (R01977, EC 1.1.1.36). Catalysed by acetoacetyl-CoA reductase: phbB (H3Z74_22610).
3. (R)-3-Hydroxybutanoyl-CoA => Crotonoyl-CoA. Reaction R03027. No gene is listed for this step.
4. Crotonoyl-CoA => (2S)-Ethylmalonyl-CoA. Reaction R09291. No gene is listed for this step.
5. (2S)-Ethylmalonyl-CoA <=> (2R)-Ethylmalonyl-CoA (R09979, EC 5.1.99.1). Catalysed by methylmalonyl-CoA/ethylmalonyl-CoA epimerase: mce.
6. (2R)-Ethylmalonyl-CoA => (2S)-Methylsuccinyl-CoA. Reaction R09292. No gene is listed for this step.
7. (2S)-Methylsuccinyl-CoA => 2-Methylfumaryl-CoA. (2S)-Methylsuccinyl-CoA + Electron-transferring flavoprotein <=> 2-Methylfumaryl-CoA + Reduced electron-transferring flavoprotein (R09293, EC 1.3.8.12). Catalysed by (2S)-methylsuccinyl-CoA dehydrogenase: H3Z74_06280.
8. 2-Methylfumaryl-CoA => L-erythro-3-Methylmalyl-CoA. Reaction R05076. No gene is listed for this step.
9. L-erythro-3-Methylmalyl-CoA => Propanoyl-CoA + Glyoxylate. Reaction R00934. No gene is listed for this step.
10. Glyoxylate <=> L-Malyl-CoA. Reaction R00473. No gene is listed for this step.
11. L-Malyl-CoA => (S)-Malate. Reaction R10612. No gene is listed for this step.
12. From the product of step 9: Propanoyl-CoA => (S)-Methylmalonyl-CoA. Reaction R01859 (H3Z74_14050, H3Z74_14100), as in step 1 of module M00741.
13. (S)-Methylmalonyl-CoA => (R)-Methylmalonyl-CoA. Reaction R02765 (mce), as in step 2 of module M00741.
14. (R)-Methylmalonyl-CoA => Succinyl-CoA. Reaction R00833 (scpA), as in step 3 of module M00741.

Further reactions
  2-Phosphoglycolate => Glycolate. 2-Phosphoglycolate + H2O <=> Glycolate + Orthophosphate (R01334, EC 3.1.3.18). Catalysed by phosphoglycolate phosphatase: H3Z74_02040, H3Z74_02370, H3Z74_04010.
  Hydrogen peroxide => Oxygen. 2 Hydrogen peroxide <=> Oxygen + 2 H2O (R00009, EC 1.11.1.6). Catalysed by catalase: H3Z74_04140, H3Z74_11575.
  Glyoxylate + L-Glutamate => 2-Oxoglutarate + Glycine. Glycine + 2-Oxoglutarate <=> Glyoxylate + L-Glutamate (R00372, EC 2.6.1.-). Catalysed by 2-aminoadipate transaminase: H3Z74_17525.
  Glyoxylate => Glycine. L-Alanine + Glyoxylate <=> Pyruvate + Glycine (R00369, EC 2.6.1.-). Catalysed by 2-aminoadipate transaminase: H3Z74_17525.
  Hydroxypyruvate => D-Glycerate. D-Glycerate + NAD+ <=> Hydroxypyruvate + NADH + H+ (R01388, EC 1.1.1.26). Catalysed by glyoxylate reductase: H3Z74_06020.
  Glycine => Ammonia. Glycine + Tetrahydrofolate + NAD+ <=> 5,10-Methylenetetrahydrofolate + Ammonia + CO2 + NADH + H+ (R01221, EC 1.4.1.27). Catalysed by glycine cleavage system P protein (glycine dehydrogenase) subunit 1: gcvPA (H3Z74_14450); glycine cleavage system P protein (glycine dehydrogenase) subunit 2: gcvPB (H3Z74_14445); dihydrolipoyl dehydrogenase: lpdA (H3Z74_11315), lpdA (H3Z74_13850); glycine cleavage system T protein (aminomethyltransferase): gcvT (H3Z74_14460); glycine cleavage system H protein: gcvH (H3Z74_14455).
  Formate <=> CO2. Formate + NAD+ <=> H+ + CO2 + NADH (R00519, EC 1.17.1.9). Catalysed by formate dehydrogenase major subunit: fdhF (H3Z74_17835); formate dehydrogenase iron-sulfur subunit: H3Z74_17830; formate dehydrogenase subunit delta: H3Z74_17840; formate dehydrogenase subunit gamma: H3Z74_17825.
  Glycolate <=> Glyoxylate. Glycolate + NAD+ <=> Glyoxylate + NADH + H+ (R00717, EC 1.1.1.26). Catalysed by glyoxylate reductase: H3Z74_06020.
  L-Glutamate => L-Glutamine. ATP + L-Glutamate + Ammonia <=> ADP + Orthophosphate + L-Glutamine (R00253, EC 6.3.1.2). Catalysed by glutamine synthetase: glnA (H3Z74_12000).
  Hydroxypyruvate <=> 2-Hydroxy-3-oxopropanoate (R01394, EC 5.3.1.22). Catalysed by hydroxypyruvate isomerase: H3Z74_18115.
  Acetate => Acetyl-CoA. ATP + Acetate + CoA <=> AMP + Diphosphate + Acetyl-CoA (R00235, EC 6.2.1.1). Catalysed by acetyl-CoA synthetase: acs (H3Z74_14115).
  4-Hydroxy-2-oxoglutarate <=> Pyruvate + Glyoxylate (R00470, EC 4.1.3.42). Catalysed by 2-dehydro-3-deoxyphosphogluconate aldolase / (4S)-4-hydroxy-2-oxoglutarate aldolase: eda (H3Z74_08585).
  N-Formylderivatives => Formate. N-Formyl-L-glutamate + H2O <=> Formate + L-Glutamate (R00525, EC 3.5.1.68). Catalysed by N-formylglutamate deformylase: hutG (H3Z74_02935).

Compounds on the reference map, across all species
Oxygen; CO2; Ammonia; Pyruvate; Acetyl-CoA; L-Glutamate; 2-Oxoglutarate; Hydrogen peroxide; Acetate; Oxaloacetate; Glycine; Succinate; Glyoxylate; L-Aspartate; Formate; L-Glutamine; L-Serine; Succinyl-CoA; Propanoyl-CoA; Glycerone phosphate; Butanoyl-CoA; (S)-Malate; Citrate; Glycolate; Hydroxypyruvate; 3-Phospho-D-glycerate; Oxalate; D-Glycerate; Glycolaldehyde; Isocitrate; Oxalyl-CoA; Acetoacetyl-CoA; cis-Aconitate; meso-Tartaric acid; 2-Phospho-D-glycerate; (S)-Methylmalonyl-CoA; Formyl-CoA; Crotonoyl-CoA; Pentanoyl-CoA; (R,R)-Tartaric acid; Dihydroxyfumarate; 2-Phosphoglycolate; 4-Hydroxy-2-oxoglutarate; 2-Hydroxy-3-oxopropanoate; D-Ribulose 1,5-bisphosphate; (R)-Methylmalonyl-CoA; Ethylene glycol; Mesaconate; 3-Ethylmalate; 3-Oxalomalate; 3-Propylmalate; Formyl phosphate; 2-Hydroxy-3-oxoadipate; 2-Hydroxy-3-oxosuccinate; trans-2,3-Epoxysuccinate; (R)-3-Hydroxybutanoyl-CoA; L-threo-3-Methylaspartate; L-Malyl-CoA; Iminoaspartate; L-erythro-3-Methylmalyl-CoA; 2-Methylfumaryl-CoA; N-Formylderivatives; (2S)-Ethylmalonyl-CoA; (2S)-Methylsuccinyl-CoA; D-erythro-3-Hydroxyaspartate; (2R)-Ethylmalonyl-CoA; D-Ribulose 1-phosphate

Modules complete in this genome
  Glyoxylate cycle (M00012)
  Propanoyl-CoA metabolism, propanoyl-CoA => succinyl-CoA (M00741)
  Glycine cleavage system (M00621)

Related pathways
  Glycolysis / Gluconeogenesis; Citrate cycle (TCA cycle); Pentose phosphate pathway; Ascorbate and aldarate metabolism; Fatty acid degradation; Purine metabolism; Alanine, aspartate and glutamate metabolism; Glycine, serine and threonine metabolism; Cysteine and methionine metabolism; Pyruvate metabolism; Carbon fixation by Calvin cycle; Vitamin B6 metabolism; Nitrogen metabolism
